Pathway: Pantothenate and CoA biosynthesis - Weeksella virosa
KEGG pathway wvi00770
Organism: Weeksella virosa (Prokaryotes > Bacteria > Bacteroidota > Weeksella)
Derived from the reference map by orthology, which does not show that the pathway is active here.
Class: Metabolism > Metabolism of cofactors and vitamins

## Coenzyme A biosynthesis, pantothenate => CoA (module M00120, complete in this genome)
1) Pantothenate => D-4'-Phosphopantothenate. ATP + Pantothenate <=> ADP + D-4'-Phosphopantothenate (R03018, EC 2.7.1.33). Catalysed by type III pantothenate kinase: Weevi_0818.
2) D-4'-Phosphopantothenate => (R)-4'-Phosphopantothenoyl-L-cysteine. CTP + D-4'-Phosphopantothenate + L-Cysteine <=> CMP + Diphosphate + (R)-4'-Phosphopantothenoyl-L-cysteine (R04231, EC 6.3.2.5). Catalysed by phosphopantothenoylcysteine decarboxylase / phosphopantothenate---cysteine ligase: Weevi_2008.
3) (R)-4'-Phosphopantothenoyl-L-cysteine => Pantetheine 4'-phosphate. (R)-4'-Phosphopantothenoyl-L-cysteine <=> Pantetheine 4'-phosphate + CO2 (R03269, EC 4.1.1.36). Catalysed by phosphopantothenoylcysteine decarboxylase / phosphopantothenate---cysteine ligase: Weevi_2008.
4) Pantetheine 4'-phosphate <=> Dephospho-CoA. ATP + Pantetheine 4'-phosphate <=> Diphosphate + Dephospho-CoA (R03035, EC 2.7.7.3). Catalysed by pantetheine-phosphate adenylyltransferase: Weevi_0508.
5) Dephospho-CoA => CoA. ATP + Dephospho-CoA <=> ADP + CoA (R00130, EC 2.7.1.24). Catalysed by dephospho-CoA kinase: Weevi_0676.

## Pantothenate biosynthesis, valine/L-aspartate => pantothenate (module M00119, partly present)
1) L-Valine <=> 3-Methyl-2-oxobutanoic acid. L-Valine + 2-Oxoglutarate <=> 3-Methyl-2-oxobutanoic acid + L-Glutamate (R01214, EC 2.6.1.42). Catalysed by branched-chain amino acid aminotransferase: Weevi_1505, Weevi_1645, Weevi_0070.
2) 3-Methyl-2-oxobutanoic acid => 2-Dehydropantoate. 5,10-Methylenetetrahydrofolate + 3-Methyl-2-oxobutanoic acid + H2O <=> Tetrahydrofolate + 2-Dehydropantoate (R01226, EC 2.1.2.11). Catalysed by 3-methyl-2-oxobutanoate hydroxymethyltransferase: Weevi_0622.
3) 2-Dehydropantoate <=> (R)-Pantoate. Reaction R02472. No gene is listed for this step.
4) New starting compound: L-Aspartate => beta-Alanine. L-Aspartate <=> beta-Alanine + CO2 (R00489, EC 4.1.1.11). Catalysed by aspartate 1-decarboxylase: Weevi_0983.
5) (R)-Pantoate + beta-Alanine => Pantothenate. ATP + (R)-Pantoate + beta-Alanine <=> AMP + Diphosphate + Pantothenate (R02473, EC 6.3.2.1). Catalysed by pantoate--beta-alanine ligase: Weevi_0982.

## Further reactions
- CoA + Apo-[acyl-carrier protein] => Acyl-carrier protein + Adenosine 3',5'-bisphosphate. CoA + Apo-[acyl-carrier protein] <=> Adenosine 3',5'-bisphosphate + Acyl-carrier protein (R01625, EC 2.7.8.-). Catalysed by 4'-phosphopantetheinyl transferase: Weevi_0753.
- Acyl-carrier protein => Pantetheine 4'-phosphate + Apo-[acyl-carrier protein]. Acyl-carrier protein + H2O <=> Pantetheine 4'-phosphate + Apo-[acyl-carrier protein] (R01623, EC 3.1.4.14). Catalysed by acyl carrier protein phosphodiesterase: Weevi_0591.
- Pyruvate => (S)-2-Acetolactate. (S)-2-Acetolactate + CO2 <=> 2 Pyruvate (R00226, EC 2.2.1.6). Catalysed by acetolactate synthase I/II/III large subunit: Weevi_0072; acetolactate synthase I/III small subunit: Weevi_0073.
- (S)-2-Acetolactate => (R)-2,3-Dihydroxy-3-methylbutanoate. (R)-2,3-Dihydroxy-3-methylbutanoate + NADP+ <=> (S)-2-Acetolactate + NADPH + H+ (R04439, EC 1.1.1.86). Catalysed by ketol-acid reductoisomerase: Weevi_0074.
- (R)-2,3-Dihydroxy-3-methylbutanoate => 3-Methyl-2-oxobutanoic acid. (R)-2,3-Dihydroxy-3-methylbutanoate <=> 3-Methyl-2-oxobutanoic acid + H2O (R04441, EC 4.2.1.9). Catalysed by dihydroxy-acid dehydratase: Weevi_0071.
- Pantetheine => Pantetheine 4'-phosphate. ATP + Pantetheine <=> ADP + Pantetheine 4'-phosphate (R02971, EC 2.7.1.33). Catalysed by type III pantothenate kinase: Weevi_0818.
- N-((R)-Pantothenoyl)-L-cysteine => (R)-4'-Phosphopantothenoyl-L-cysteine. ATP + N-((R)-Pantothenoyl)-L-cysteine <=> ADP + (R)-4'-Phosphopantothenoyl-L-cysteine (R04391, EC 2.7.1.33). Catalysed by type III pantothenate kinase: Weevi_0818.

## Modules complete in this genome
- Valine/isoleucine biosynthesis, pyruvate => valine / 2-oxobutanoate => isoleucine (M00019)
- Coenzyme A biosynthesis, pantothenate => CoA (M00120)
